Organism: Allium sativum
Source: MapMan bin assignment (PLAZA 5.0)

Genes assigned to this bin (4):
Asa1G01373, Asa7G03399, Asa7G00345, Asa4G04597

MapMan bin: Lipid metabolism > phytosterol biosynthesis > plant sterol pathway > sterol delta24 reductase
Identifier: 5.5.1.7
Parent bin: Lipid metabolism > phytosterol biosynthesis > plant sterol pathway
